FMN biosynthesis in Acidipropionibacterium jensenii

Class: Cofactor biosynthesis. Proteins placed by automatic annotation (unreviewed entries).

Sub-pathway: FMN from riboflavin (ATP route)
Step 1 of 1: riboflavin kinase (EC 2.7.1.26); FAD synthase (EC 2.7.7.2). Genes: ribF (NCTC13652_02635, A0A3S4UZS9)
  riboflavin + ATP = FMN + ADP + H(+) [RHEA:14357]
  FMN + ATP + H(+) = FAD + diphosphate [RHEA:17237]
